Bacterial cellulose biosynthesis in Pseudomonas knackmussii B13

Class: Glycan metabolism. Proteins placed by automatic annotation (unreviewed entries).

Member: cellulose synthase (UDP-forming) (EC 2.4.1.12). Genes: bcsA (PKB_3046, A0A024HIW2)
  [(1->4)-beta-D-glucosyl](n) + UDP-alpha-D-glucose = [(1->4)-beta-D-glucosyl](n+1) + UDP + H(+) [RHEA:19929]
Other members. Genes: bscS (PKB_3049, A0A024HHM0), bcsB (PKB_3047, A0A024HIC1)
